Organism: Ectothiorhodospira magna. Proteins placed by automatic annotation (unreviewed entries).

Sub-pathway: GMP from XMP (L-Gln route)
Step 1 of 1: GMP synthase (glutamine-hydrolyzing) (EC 6.3.5.2). Genes: guaA (SAMN05421693_12144, A0A1H9EFM0)
  XMP + L-glutamine + ATP + H2O = GMP + L-glutamate + AMP + diphosphate + 2 H(+) [RHEA:11680]

Pathway: GMP biosynthesis (purine metabolism) in Ectothiorhodospira magna.
